Clusters of the STRING functional association network
Organism: Lactuca sativa

Mixed, incl. Peptidase M10A, and Metalloexopeptidase activity: LSAT_5X99661, LSAT_2X26081, LSAT_5X73240, LSAT_5X73280, LSAT_5X73220, LSAT_3X125940, LSAT_5X18500, LSAT_6X29660, LSAT_3X125261, LSAT_3X125141, LSAT_7X64620, LSAT_3X128240, LSAT_6X31940, LSAT_6X2901, LSAT_3X35480, LSAT_7X39601, LSAT_6X17901, LSAT_4X105600, LSAT_6X110560, LSAT_9X123180, LSAT_8X26201, LSAT_8X21161, LSAT_3X125760, LSAT_3X140341, LSAT_1X5181, LSAT_1X97840, LSAT_2X103120, LSAT_2X103140, LSAT_9X112280, LSAT_2X65180, LSAT_6X80020, LSAT_3X22360, LSAT_2X109641, LSAT_8X113680, LSAT_2X72921, LSAT_4X11900, LSAT_1X16141, LSAT_1X24860, LSAT_8X20140, LSAT_3X56540, LSAT_4X92061, LSAT_7X11721, LSAT_3X43561, LSAT_8X149401, LSAT_2X102120, LSAT_2X50460, LSAT_5X30621, LSAT_5X30360, LSAT_8X69640, LSAT_2X17081, LSAT_5X112181, LSAT_6X90820, LSAT_2X5181, LSAT_6X114100, LSAT_6X114120, LSAT_9X47901
Mixed, incl. Peptidase M10A, and Metalloexopeptidase activity: LSAT_2X26081, LSAT_5X73240, LSAT_5X73280, LSAT_5X73220, LSAT_3X125940, LSAT_5X18500, LSAT_6X29660, LSAT_3X125261, LSAT_3X125141, LSAT_7X64620, LSAT_3X128240, LSAT_3X35480, LSAT_7X39601, LSAT_6X17901, LSAT_4X105600, LSAT_6X110560, LSAT_9X123180, LSAT_8X26201, LSAT_8X21161, LSAT_3X125760, LSAT_3X140341, LSAT_1X5181, LSAT_1X97840, LSAT_2X103120, LSAT_2X103140, LSAT_9X112280, LSAT_2X65180, LSAT_6X80020, LSAT_2X109641, LSAT_8X113680, LSAT_2X72921, LSAT_4X11900, LSAT_1X24860, LSAT_8X20140, LSAT_4X92061, LSAT_3X43561, LSAT_8X149401, LSAT_2X102120, LSAT_2X50460, LSAT_5X30621, LSAT_5X30360, LSAT_2X17081, LSAT_5X112181, LSAT_6X90820, LSAT_2X5181, LSAT_6X114100, LSAT_6X114120, LSAT_9X47901
Mixed, incl. Peptidase M10A, and Globin: LSAT_2X26081, LSAT_5X73240, LSAT_5X73280, LSAT_5X73220, LSAT_3X125940, LSAT_3X125261, LSAT_3X125141, LSAT_7X64620, LSAT_3X128240, LSAT_6X17901, LSAT_4X105600, LSAT_6X110560, LSAT_8X26201, LSAT_8X21161, LSAT_3X125760, LSAT_3X140341, LSAT_1X97840, LSAT_2X103120, LSAT_2X103140, LSAT_9X112280, LSAT_2X65180, LSAT_6X80020, LSAT_2X109641, LSAT_8X113680, LSAT_2X72921, LSAT_4X92061, LSAT_2X50460, LSAT_2X17081, LSAT_6X90820, LSAT_2X5181, LSAT_6X114100, LSAT_6X114120, LSAT_9X47901
Mixed, incl. Peptidase M10A, cysteine switch, zinc binding site, and Globin: LSAT_2X26081, LSAT_5X73240, LSAT_5X73280, LSAT_3X125940, LSAT_3X125261, LSAT_3X125141, LSAT_7X64620, LSAT_4X105600, LSAT_6X110560, LSAT_8X26201, LSAT_8X21161, LSAT_3X125760, LSAT_1X97840, LSAT_2X103120, LSAT_2X103140, LSAT_9X112280, LSAT_2X65180, LSAT_6X80020, LSAT_2X109641, LSAT_8X113680, LSAT_2X72921, LSAT_4X92061, LSAT_2X50460, LSAT_2X17081, LSAT_2X5181, LSAT_6X114100, LSAT_6X114120, LSAT_9X47901
Mixed, incl. Peptidase M10A, cysteine switch, zinc binding site, and Globin: LSAT_2X26081, LSAT_5X73280, LSAT_3X125940, LSAT_3X125141, LSAT_7X64620, LSAT_4X105600, LSAT_6X110560, LSAT_8X26201, LSAT_8X21161, LSAT_1X97840, LSAT_2X103120, LSAT_2X103140, LSAT_9X112280, LSAT_2X65180, LSAT_6X80020, LSAT_2X109641, LSAT_4X92061, LSAT_2X50460, LSAT_2X17081, LSAT_2X5181, LSAT_6X114100, LSAT_6X114120, LSAT_9X47901
Mixed, incl. Globin, and Serpin domain: LSAT_2X26081, LSAT_7X64620, LSAT_4X105600, LSAT_6X110560, LSAT_8X26201, LSAT_8X21161, LSAT_1X97840, LSAT_2X103120, LSAT_2X103140, LSAT_2X65180, LSAT_6X80020, LSAT_2X109641, LSAT_2X17081, LSAT_2X5181, LSAT_6X114100, LSAT_6X114120, LSAT_9X47901
Mixed, incl. Globin, and Calmodulin binding protein PICBP-like: LSAT_1X97840, LSAT_2X103140, LSAT_2X109641, LSAT_2X17081, LSAT_9X47901
At5g42320-like, carboxypeptidase domain, and Serpin domain: LSAT_7X64620, LSAT_8X26201, LSAT_6X80020, LSAT_2X5181, LSAT_6X114100
Mixed, incl. Peptidase M28, and Carboxypeptidase-like, regulatory domain superfamily: LSAT_5X18500, LSAT_3X35480, LSAT_7X39601, LSAT_9X123180, LSAT_1X5181, LSAT_4X11900, LSAT_1X24860, LSAT_8X20140, LSAT_3X43561, LSAT_2X102120, LSAT_5X30360, LSAT_5X112181
Metallocarboxypeptidase activity, and Putative nuclear localisation signal: LSAT_3X35480, LSAT_7X39601, LSAT_1X5181, LSAT_4X11900, LSAT_2X102120
Mixed, incl. Palmitoyl-[acyl-carrier-protein] hydrolase activity, and Hydrophobic seed protein domain: LSAT_5X99661, LSAT_6X2901, LSAT_1X16141, LSAT_3X56540, LSAT_7X11721, LSAT_8X69640
Mixed, incl. Rhomboid-like superfamily, and Notch signaling pathway: LSAT_1X56360, LSAT_5X71141, LSAT_2X34721, LSAT_9X113340, LSAT_2X3181, LSAT_2X4580, LSAT_5X2961, LSAT_8X132721, LSAT_8X166941, LSAT_5X96741, LSAT_8X73821, LSAT_9X25981, LSAT_5X109341, LSAT_8X19940, LSAT_3X63981, LSAT_8X105101, LSAT_8X83641, LSAT_8X85400, LSAT_4X30241, LSAT_5X83461, LSAT_3X95701, LSAT_8X56740, LSAT_6X10980, LSAT_5X103081, LSAT_9X107520, LSAT_4X111120, LSAT_9X23621, LSAT_8X69161, LSAT_4X185280, LSAT_3X13560, LSAT_7X37761, LSAT_9X48160
Notch signaling pathway, and Peptidase S54, rhomboid domain: LSAT_1X56360, LSAT_5X71141, LSAT_2X34721, LSAT_8X132721, LSAT_8X166941, LSAT_8X73821, LSAT_9X25981, LSAT_5X109341, LSAT_8X19940, LSAT_3X63981, LSAT_8X83641, LSAT_8X85400, LSAT_3X95701, LSAT_6X10980, LSAT_4X111120, LSAT_9X23621, LSAT_4X185280, LSAT_9X48160
Notch signaling pathway, and Peptidase S54, rhomboid: LSAT_2X34721, LSAT_8X132721, LSAT_8X73821, LSAT_9X25981, LSAT_3X63981, LSAT_8X83641, LSAT_3X95701, LSAT_4X111120, LSAT_9X23621, LSAT_9X48160
Notch signaling pathway: LSAT_2X34721, LSAT_9X25981, LSAT_3X63981, LSAT_8X83641, LSAT_4X111120
Peptidase S54, rhomboid domain, and TMEM115/Pdh1/Rbl19: LSAT_1X56360, LSAT_5X71141, LSAT_8X166941, LSAT_5X109341, LSAT_8X19940, LSAT_8X85400, LSAT_6X10980, LSAT_4X185280
Mixed, incl. Signaling by ALK, and Site-1 peptidase catalytic domain: LSAT_9X113340, LSAT_2X3181, LSAT_2X4580, LSAT_5X2961, LSAT_5X96741, LSAT_8X105101, LSAT_4X30241, LSAT_5X83461, LSAT_5X103081, LSAT_9X107520, LSAT_8X69161, LSAT_3X13560, LSAT_7X37761
Signaling by ALK, and Regulation of membrane lipid metabolic process: LSAT_9X113340, LSAT_2X4580, LSAT_5X83461, LSAT_8X69161, LSAT_3X13560, LSAT_7X37761
Mixed, incl. Terpenoid backbone biosynthesis, and Carbohydrate:cation symporter activity: LSAT_6X43741, LSAT_9X60941, LSAT_3X94380, LSAT_1X1740, LSAT_5X170960, LSAT_6X55280, LSAT_4X54601, LSAT_1X62940, LSAT_9X59821, LSAT_5X22920, LSAT_3X39141, LSAT_8X131981, LSAT_8X111160, LSAT_8X110781, LSAT_4X34641, LSAT_2X86580, LSAT_9X14160, LSAT_2X92181, LSAT_1X20920, LSAT_1X20400, LSAT_8X14540, LSAT_6X94780, LSAT_8X38040, LSAT_9X25720, LSAT_8X157341, LSAT_2X119720, LSAT_1X48021, LSAT_1X48041, LSAT_5X101400, LSAT_7X95201, LSAT_9X18760, LSAT_1X78000, LSAT_7X99581
Terpenoid backbone biosynthesis, and Carbohydrate:cation symporter activity: LSAT_6X43741, LSAT_3X94380, LSAT_5X170960, LSAT_6X55280, LSAT_4X54601, LSAT_1X62940, LSAT_9X59821, LSAT_3X39141, LSAT_8X131981, LSAT_8X111160, LSAT_8X110781, LSAT_4X34641, LSAT_2X86580, LSAT_9X14160, LSAT_2X92181, LSAT_1X20920, LSAT_1X20400, LSAT_8X14540, LSAT_6X94780, LSAT_8X38040, LSAT_9X25720, LSAT_8X157341, LSAT_2X119720, LSAT_1X48021, LSAT_1X48041, LSAT_5X101400, LSAT_9X18760, LSAT_1X78000
Mixed, incl. RAS processing, and Prenylcysteine methylesterase activity: LSAT_6X43741, LSAT_3X94380, LSAT_5X170960, LSAT_6X55280, LSAT_4X54601, LSAT_1X62940, LSAT_9X59821, LSAT_3X39141, LSAT_8X131981, LSAT_4X34641, LSAT_2X86580, LSAT_9X14160, LSAT_2X92181, LSAT_8X14540, LSAT_8X38040, LSAT_9X25720, LSAT_8X157341, LSAT_2X119720, LSAT_1X48021, LSAT_1X48041, LSAT_5X101400
Mixed, incl. RAS processing, and Prenylcysteine methylesterase activity: LSAT_3X94380, LSAT_5X170960, LSAT_6X55280, LSAT_4X34641, LSAT_2X86580, LSAT_9X14160, LSAT_2X92181, LSAT_8X14540, LSAT_8X38040, LSAT_9X25720, LSAT_8X157341, LSAT_2X119720, LSAT_1X48021, LSAT_1X48041
RAS processing, and CAAX prenyl protease 1, N-terminal: LSAT_6X55280, LSAT_4X34641, LSAT_9X14160, LSAT_2X92181, LSAT_2X119720, LSAT_1X48041
Prenylcysteine methylesterase activity, and C-terminal protein methylation: LSAT_3X94380, LSAT_5X170960, LSAT_2X86580, LSAT_8X38040, LSAT_9X25720
Carbohydrate:cation symporter activity, and ABC-transporter extension domain: LSAT_4X54601, LSAT_1X62940, LSAT_9X59821, LSAT_8X131981, LSAT_5X101400
Phytol/farnesol kinase, and Farnesol metabolic process: LSAT_8X111160, LSAT_8X110781, LSAT_1X20920, LSAT_1X20400, LSAT_9X18760, LSAT_1X78000
Regulation of DNA demethylation, and Histone H3-K14 acetylation: LSAT_9X22140, LSAT_2X7120, LSAT_8X59200, LSAT_5X82020, LSAT_5X160261, LSAT_5X81880, LSAT_8X95180, LSAT_9X99421, LSAT_2X64261, LSAT_8X143280, LSAT_7X103320
Regulation of DNA demethylation, and Histone H3-K14 acetylation: LSAT_9X22140, LSAT_5X82020, LSAT_5X81880, LSAT_9X99421, LSAT_2X64261, LSAT_7X103320
Mixed, incl. Zinc finger, RanBP2-type superfamily, and 25S rRNA (uridine-N(3))-methyltransferase BMT5-like: LSAT_2X25380, LSAT_8X66400, LSAT_1X51401, LSAT_1X51421, LSAT_7X23020, LSAT_7X16360, LSAT_7X16000, LSAT_6X50680, LSAT_6X49660, LSAT_6X49500, LSAT_9X103160, LSAT_9X103020, LSAT_9X103120, LSAT_4X109800, LSAT_2X116301, LSAT_5X98121, LSAT_5X98101, LSAT_4X64200, LSAT_1X63840, LSAT_1X63920, LSAT_1X63880, LSAT_9X15241, LSAT_7X115181, LSAT_7X115281, LSAT_6X22340, LSAT_8X167400, LSAT_6X61961, LSAT_5X93000, LSAT_7X26081, LSAT_7X26060, LSAT_1X89920, LSAT_0X37861, LSAT_8X82241, LSAT_9X107920, LSAT_9X106340, LSAT_1X13380, LSAT_4X89280, LSAT_8X28640, LSAT_1X26441, LSAT_5X135901, LSAT_8X67261, LSAT_1X113000, LSAT_5X102941, LSAT_5X31741, LSAT_3X56960, LSAT_8X57381, LSAT_9X81901, LSAT_6X26521, LSAT_3X43320, LSAT_4X49761, LSAT_1X37941, LSAT_5X174460, LSAT_5X94821, LSAT_2X7800
Zinc finger, RanBP2-type superfamily, and 25S rRNA (uridine-N(3))-methyltransferase BMT5-like: LSAT_2X25380, LSAT_7X16360, LSAT_9X103160, LSAT_9X103020, LSAT_9X103120, LSAT_5X98121, LSAT_5X98101, LSAT_4X64200, LSAT_9X15241, LSAT_7X115181, LSAT_7X115281, LSAT_6X22340, LSAT_8X167400, LSAT_6X61961, LSAT_7X26081, LSAT_7X26060, LSAT_1X89920, LSAT_0X37861, LSAT_9X107920, LSAT_9X106340, LSAT_4X89280, LSAT_8X28640, LSAT_1X26441, LSAT_5X135901, LSAT_1X113000, LSAT_5X102941, LSAT_5X31741, LSAT_3X56960, LSAT_8X57381, LSAT_3X43320, LSAT_1X37941, LSAT_5X174460, LSAT_5X94821
Zinc finger, RanBP2-type superfamily, and 25S rRNA (uridine-N(3))-methyltransferase BMT5-like: LSAT_7X16360, LSAT_9X103020, LSAT_5X98121, LSAT_5X98101, LSAT_9X15241, LSAT_7X115181, LSAT_7X115281, LSAT_6X22340, LSAT_6X61961, LSAT_0X37861, LSAT_4X89280, LSAT_8X28640, LSAT_1X26441, LSAT_5X135901, LSAT_5X102941, LSAT_5X31741, LSAT_3X56960, LSAT_8X57381, LSAT_1X37941, LSAT_5X174460, LSAT_5X94821
Zinc finger, RanBP2-type superfamily, and Rad60/SUMO-like domain: LSAT_7X16360, LSAT_9X15241, LSAT_6X61961, LSAT_0X37861, LSAT_4X89280, LSAT_1X26441, LSAT_5X102941, LSAT_5X31741, LSAT_3X56960, LSAT_8X57381, LSAT_5X174460, LSAT_5X94821
Zinc finger, RanBP2-type superfamily: LSAT_7X16360, LSAT_1X26441, LSAT_5X102941, LSAT_5X31741, LSAT_5X174460
Zinc finger, RanBP2-type superfamily, and Nucleoside diphosphate kinase: LSAT_5X98121, LSAT_5X98101, LSAT_6X22340, LSAT_8X28640, LSAT_5X135901, LSAT_1X37941
Mixed, incl. 25S rRNA (uridine-N(3))-methyltransferase BMT5-like, and GROWING PLUS-END TRACKING 1/2: LSAT_2X25380, LSAT_9X103160, LSAT_9X103120, LSAT_4X64200, LSAT_8X167400, LSAT_7X26081, LSAT_7X26060, LSAT_1X89920, LSAT_9X107920, LSAT_9X106340, LSAT_1X113000, LSAT_3X43320
Mixed, incl. Coenzyme Q-binding protein COQ10, START domain, and AWPM-19-like: LSAT_8X167400, LSAT_7X26081, LSAT_7X26060, LSAT_1X89920, LSAT_1X113000
Mixed, incl. ATP-dependent RNA helicase SKI2-like, and Protein of unknown function DUF1068: LSAT_5X91381, LSAT_2X43540, LSAT_7X92520, LSAT_5X81421, LSAT_3X139220
Mixed, incl. Alpha carbonic anhydrase domain, and Defense response to nematode: LSAT_8X66400, LSAT_1X51401, LSAT_1X51421, LSAT_7X23020, LSAT_7X16000, LSAT_6X50680, LSAT_6X49660, LSAT_6X49500, LSAT_4X109800, LSAT_2X116301, LSAT_1X63840, LSAT_1X63920, LSAT_1X63880, LSAT_5X93000, LSAT_8X82241, LSAT_1X13380, LSAT_8X67261, LSAT_9X81901, LSAT_6X26521, LSAT_4X49761, LSAT_2X7800
Mixed, incl. Alpha carbonic anhydrase domain, and Linoleate 13S-lipoxygenase activity: LSAT_8X66400, LSAT_7X16000, LSAT_6X50680, LSAT_6X49660, LSAT_6X49500, LSAT_2X116301, LSAT_1X63840, LSAT_1X63920, LSAT_1X63880, LSAT_5X93000, LSAT_9X81901, LSAT_6X26521
Mixed, incl. Alpha carbonic anhydrase domain, and Tetraspani, plant: LSAT_7X16000, LSAT_2X116301, LSAT_1X63920, LSAT_9X81901, LSAT_6X26521
